Organism: Oricola cellulosilytica. Proteins placed by automatic annotation (unreviewed entries).

Sub-pathway: cob(II)yrinate a,c-diamide from precorrin-2 (aerobic route)
Step 9 of 10: hydrogenobyrinic acid a,c-diamide synthase (glutamine-hydrolyzing) (EC 6.3.5.9). Genes: cobB (E0D97_05505, A0A4V2MNX5)
  hydrogenobyrinate + 2 L-glutamine + 2 ATP + 2 H2O = hydrogenobyrinate a,c-diamide + 2 L-glutamate + 2 ADP + 2 phosphate + 2 H(+) [RHEA:12544]

Sub-pathway: cob(II)yrinate a,c-diamide from sirohydrochlorin (anaerobic route)
Step 6 of 10: cobalt-precorrin-5B (C(1))-methyltransferase (EC 2.1.1.195). Genes: cbiD (E0D97_05515, A0A4R0PDC4)
  Co-precorrin-5B + S-adenosyl-L-methionine = Co-precorrin-6A + S-adenosyl-L-homocysteine [RHEA:26285]

Sub-pathway: adenosylcobalamin from cob(II)yrinate a,c-diamide
Step 2 of 7: corrinoid adenosyltransferase (EC 2.5.1.17). Genes: E0D97_11265 (A0A4V2MNM9)
  2 cob(II)yrinate a,c diamide + reduced [electron-transfer flavoprotein] + 2 ATP = 2 adenosylcob(III)yrinate a,c-diamide + 2 triphosphate + oxidized [electron-transfer flavoprotein] + 3 H(+) [RHEA:11528]
  2 cob(II)alamin + reduced [electron-transfer flavoprotein] + 2 ATP = 2 adenosylcob(III)alamin + 2 triphosphate + oxidized [electron-transfer flavoprotein] + 3 H(+) [RHEA:28671]
Step 2 of 7: corrinoid adenosyltransferase (EC 2.5.1.17). Genes: cobO (E0D97_05585, A0A4R0PC32)
  2 cob(II)alamin + reduced [electron-transfer flavoprotein] + 2 ATP = 2 adenosylcob(III)alamin + 2 triphosphate + oxidized [electron-transfer flavoprotein] + 3 H(+) [RHEA:28671]
  2 cob(II)yrinate a,c diamide + reduced [electron-transfer flavoprotein] + 2 ATP = 2 adenosylcob(III)yrinate a,c-diamide + 2 triphosphate + oxidized [electron-transfer flavoprotein] + 3 H(+) [RHEA:11528]
Step 5 of 7: adenosylcobinamide-phosphate guanylyltransferase (EC 2.7.7.62); adenosylcobinamide kinase (EC 2.7.1.156). Genes: cobU (E0D97_05600, A0A4R0PE39)
  adenosylcob(III)inamide phosphate + GTP + H(+) = adenosylcob(III)inamide-GDP + diphosphate [RHEA:22712]
  adenosylcob(III)inamide + GTP = adenosylcob(III)inamide phosphate + GDP + H(+) [RHEA:15765]
  adenosylcob(III)inamide + ATP = adenosylcob(III)inamide phosphate + ADP + H(+) [RHEA:15769]
Step 7 of 7: adenosylcobinamide-GDP ribazoletransferase (EC 2.7.8.26). Genes: cobS (E0D97_15965, A0A4R0P4M4)
  alpha-ribazole 5'-phosphate + adenosylcob(III)inamide-GDP = adenosylcob(III)alamin 5'-phosphate + GMP + H(+) [RHEA:23560]
  alpha-ribazole + adenosylcob(III)inamide-GDP = adenosylcob(III)alamin + GMP + H(+) [RHEA:16049]

Not placed at a step:
Member: threonine-phosphate decarboxylase (EC 4.1.1.81). Genes: E0D97_05500 (A0A4R0PCJ6)
  O-phospho-L-threonine + H(+) = (R)-1-aminopropan-2-yl phosphate + CO2 [RHEA:11492]
Other members. Genes: cobM (E0D97_05530, A0A4R0PC21), cobI (E0D97_05540, A0A4R0PC22), cobJ (E0D97_05535, A0A4R0PC26), cbiE (E0D97_05545, A0A4R0PE30), E0D97_05520 (A0A4R0PEF9), cobD (E0D97_05495, A0A4R0PF41), E0D97_05550 (A0A4R0PFB9), cobQ (E0D97_05620, A0A4V2MNW6)

Pathway: adenosylcobalamin biosynthesis (cofactor biosynthesis) in Oricola cellulosilytica.
